# Biosynthesis of various plant secondary metabolites - Sinorhizobium alkalisoli
KEGG pathway eak00999
Organism: Sinorhizobium alkalisoli (Prokaryotes > Bacteria > Alphaproteobacteria > Sinorhizobium)
The steps and any description are KEGG's general ones. This genome's genes are matched to them by orthology.
Class: Metabolism > Biosynthesis of other secondary metabolites

Reactions:
  L-Methionine => S-Adenosyl-L-methionine. Orthophosphate + Diphosphate + S-Adenosyl-L-methionine <=> ATP + L-Methionine + H2O (R00177, EC 2.5.1.6). Catalysed by S-adenosylmethionine synthetase: EKH55_0046.
  cis-beta-D-Glucosyl-2-hydroxycinnamate => cis-2-Hydroxycinnamate. cis-beta-D-Glucosyl-2-hydroxycinnamate + H2O <=> cis-2-Hydroxycinnamate + D-Glucose (R04998, EC 3.2.1.21). Catalysed by beta-glucosidase: EKH55_2842.
  3-Dehydroshikimate => 3,5-Dehydroshikimate. 3-Dehydroshikimate + NADP+ <=> 3,5-Dehydroshikimate + NADPH + H+ (R12885, EC 1.1.1.25). Catalysed by shikimate dehydrogenase: EKH55_3271.
